EMBL GEMs Legionella norrlandica LEGN: Transport
Organism: Legionella norrlandica LEGN
45 reactions and 24 genes.
The model file names no subsystems; reactions are grouped by the subsystem or pathway that their identifiers have in BiGG, VMH, KEGG or MetaCyc, so a group may be only a fragment of its pathway.

- H+ [extracellular space] + 2-Phosphoglycolate [extracellular space] ⇌ 2-Phosphoglycolate [cytosol] + H+ [cytosol]. 2 Phosphoglycolate transport inout via proton symport, no gene assigned.
- L-Arabinose [extracellular space] + H+ [extracellular space] ⇌ L-Arabinose [cytosol] + H+ [cytosol]. L-arabinose transport via proton symport, encoded by WP_035891457.1.
- L-Asparagine [extracellular space] + H+ [extracellular space] ⇌ L-Asparagine [cytosol] + H+ [cytosol]. L asparagine reversible transport via proton symport, no gene assigned.
- ATP [cytosol] + Calcium [cytosol] + H2O [cytosol] → ADP [cytosol] + H+ [cytosol] + Phosphate [cytosol] + Calcium [extracellular space]. Calcium efflux  via ABC system (EC 3.6.3, 3.6.3.8), encoded by WP_035890399.1.
- ATP [cytosol] + Cadmium [cytosol] + H2O [cytosol] → ADP [cytosol] + H+ [cytosol] + Phosphate [cytosol] + Cadmium [extracellular space]. Cadmium transport out via ABC system (EC 3.6.3.46), encoded by WP_035891160.1.
- Cadmium [cytosol] + H+ [extracellular space] + Potassium [extracellular space] → H+ [cytosol] + Potassium [cytosol] + Cadmium [extracellular space]. Cadminum transport out via antiport, encoded by WP_035891179.1.
- Co2+ [cytosol] ⇌ Co2+ [extracellular space]. Cobalt (Co+2) transport via diffusion (extracellular to cytoplasm), encoded by WP_035886470.1.
- ATP [cytosol] + Cu2+ [cytosol] + H2O [cytosol] → ADP [cytosol] + H+ [cytosol] + Phosphate [cytosol] + Cu2+ [extracellular space]. Copper export via ATPase (EC 3.6.3.4), encoded by WP_035890825.1 or WP_035891160.1.
- Cys-Gly [extracellular space] + H+ [extracellular space] → Cys-Gly [cytosol] + H+ [cytosol]. Cys Gly transport in via symport, no gene assigned.
- ATP [cytosol] + H2O [cytosol] + Fe2+ [extracellular space] → ADP [cytosol] + Fe2+ [cytosol] + H+ [cytosol] + Phosphate [cytosol]. Iron (II) transport via ABC system, encoded by WP_035890746.1.
- D-Galactose [extracellular space] + H+ [extracellular space] → D-Galactose [cytosol] + H+ [cytosol]. D galactose transport in via proton symport, encoded by WP_035891457.1.
- D-Galacturonate [extracellular space] + H+ [extracellular space] ⇌ D-Galacturonate [cytosol] + H+ [cytosol]. D-galacturonate transport via proton symport, reversible, encoded by WP_052117680.1.
- D-Glucuronate [extracellular space] + H+ [extracellular space] ⇌ D-Glucuronate [cytosol] + H+ [cytosol]. D-glucuronate transport via proton symport, reversible, encoded by WP_052117680.1.
- ATP [cytosol] + H2O [cytosol] + L-Glutamine [extracellular space] → ADP [cytosol] + L-Glutamine [cytosol] + H+ [cytosol] + Phosphate [cytosol]. L-glutamine transport via ABC system (EC 3.6.3.21), no gene assigned.
- Glycine betaine [extracellular space] + H+ [extracellular space] ⇌ Glycine betaine [cytosol] + H+ [cytosol]. Glycine betaine transport via proton symport, reversible, no gene assigned.
- H+ [extracellular space] + Hexadecanoate (n-C16:0) [extracellular space] → H+ [cytosol] + Hexadecanoate (n-C16:0) [cytosol]. Hexadecanoate transport via proton symport, encoded by WP_035888042.1.
- H+ [periplasm] + Hexadecanoate (n-C16:0) [periplasm] → H+ [cytosol] + Hexadecanoate (n-C16:0) [cytosol]. Hexadecanoate transport via proton symport, encoded by WP_035888042.1.
- H+ [extracellular space] + L-Isoleucine [extracellular space] ⇌ H+ [cytosol] + L-Isoleucine [cytosol]. L isoleucine reversible transport via proton symport, no gene assigned.
- H+ [periplasm] + L-Malate [periplasm] ⇌ H+ [cytosol] + L-Malate [cytosol]. Malate transport via diffusion (periplasm to cytosol), no gene assigned.
- H+ [extracellular space] + D-Mannose 6-phosphate [extracellular space] ⇌ H+ [cytosol] + D-Mannose 6-phosphate [cytosol]. MAN6P transport inout via proton symport, no gene assigned.
- ATP [cytosol] + H2O [cytosol] + L-Methionine [extracellular space] → ADP [cytosol] + H+ [cytosol] + L-Methionine [cytosol] + Phosphate [cytosol]. L-methionine transport via ABC system, encoded by WP_035888525.1 and WP_035888526.1 and WP_035888600.1.
- ATP [cytosol] + H2O [cytosol] + Magnesium [extracellular space] → ADP [cytosol] + H+ [cytosol] + Magnesium [cytosol] + Phosphate [cytosol]. Magnesium transport via ABC system (EC 3.6.3.2), encoded by WP_081964929.1.
- Magnesium [extracellular space] → Magnesium [cytosol]. Magnesium transport in/out via permease (no H+), encoded by WP_035886470.1 or WP_035890280.1.
- ATP [cytosol] + H2O [cytosol] + Nickel [extracellular space] → ADP [cytosol] + H+ [cytosol] + Nickel [cytosol] + Phosphate [cytosol]. Nickel transport via ABC system (EC 3.6.3.24), encoded by WP_035889083.1.
- H+ [extracellular space] + Nitrite [extracellular space] ⇌ H+ [cytosol] + Nitrite [cytosol]. Nitrite transport in via proton symport, reversible, no gene assigned.
- H+ [extracellular space] + Nitrate [extracellular space] → H+ [cytosol] + Nitrate [cytosol]. Nitrate transport in via proton symport, encoded by WP_035886988.1.
- H+ [periplasm] + Undecaprenyl diphosphate galactose-rhamnose-mannose-abequose-acetyl [cytosol] → H+ [cytosol] + Undecaprenyl diphosphate galactose-rhamnose-mannose-abequose-acetyl [periplasm]. O-antigen unit (O5) translocase, no gene assigned.
- Undecaprenyl diphosphate galactose-rhamnose-mannose-abequose-acetyl [periplasm] → Undecaprenyl diphosphate galactose-rhamnose-mannose-abequose-acetyl [extracellular space]. O-antigen unit (O5) translocase, no gene assigned.
- H+ [extracellular space] + Octadecanoate (n-C18:0) [extracellular space] → H+ [cytosol] + Octadecanoate (n-C18:0) [cytosol]. Octadecanoate transport via proton symport, encoded by WP_035888042.1.
- H+ [periplasm] + Octadecanoate (n-C18:0) [periplasm] → H+ [cytosol] + Octadecanoate (n-C18:0) [cytosol]. Octadecanoate transport via proton symport, encoded by WP_035888516.1.
- H+ [periplasm] + Octadecenoate (n-C18:1) [periplasm] → H+ [cytosol] + Octadecenoate (n-C18:1) [cytosol]. Octadecenoate transport via proton symport, encoded by WP_035888516.1.
- Phthiocerol dimycocerosate A (Mtb) [cytosol] → Phthiocerol dimycocerosate A (Mtb) [extracellular space]. Pdima translocase, no gene assigned.
- H+ [extracellular space] + O-Phospho-L-serine [extracellular space] ⇌ H+ [cytosol] + O-Phospho-L-serine [cytosol]. O Phospho L serine transport in via proton symport, no gene assigned.
- ATP [cytosol] + H2O [cytosol] + Putrescine [extracellular space] → ADP [cytosol] + H+ [cytosol] + Phosphate [cytosol] + Putrescine [cytosol]. Putrescine transport via ABC system (EC 3.6.3.31), encoded by WP_035891551.1 and WP_035891554.1 and WP_035891557.1 and WP_035891559.1.
- Putrescine [cytosol] + Agmatine [periplasm] ⇌ Agmatine [cytosol] + Putrescine [periplasm]. Agmatine/putrescine antiporter (periplasm), no gene assigned.
- H+ [extracellular space] + L-Serine [extracellular space] ⇌ H+ [cytosol] + L-Serine [cytosol]. L serine reversible transport via proton symport, encoded by WP_035888277.1.
- ATP [cytosol] + H2O [cytosol] + Spermidine [extracellular space] → ADP [cytosol] + H+ [cytosol] + Phosphate [cytosol] + Spermidine [cytosol]. Spermidine transport via ABC system (EC 3.6.3.31), encoded by WP_035891551.1 and WP_035891554.1 and WP_035891557.1 and WP_035891559.1.
- Sulfur [extracellular space] ⇌ Sulfur [cytosol]. Sulfur diffusion, spontaneous (no gene).
- H+ [extracellular space] + Thymine [extracellular space] ⇌ H+ [cytosol] + Thymine [cytosol]. Thymine transport inout via proton symport, no gene assigned.
- H+ [extracellular space] + L-Threonine [extracellular space] ⇌ H+ [cytosol] + L-Threonine [cytosol]. L threonine reversible transport via proton symport, no gene assigned.
- Phosphoenolpyruvate [cytosol] + Trehalose [extracellular space] → Pyruvate [cytosol] + Alpha,alpha'-Trehalose 6-phosphate [cytosol]. Trehalose transport via PEP:Pyr PTS (EC 2.7.1.69), no gene assigned.
- H+ [extracellular space] + L-Tryptophan [extracellular space] ⇌ H+ [cytosol] + L-Tryptophan [cytosol]. L tryptophan reversible transport via proton symport, encoded by WP_035891532.1.
- H+ [extracellular space] + Tetradecanoate (n-C14:0) [extracellular space] → H+ [cytosol] + Tetradecanoate (n-C14:0) [cytosol]. Tetradecanoate transport via proton symport, encoded by WP_035888042.1.
- H+ [extracellular space] + L-Tyrosine [extracellular space] ⇌ H+ [cytosol] + L-Tyrosine [cytosol]. L tyrosine reversible transport via proton symport, encoded by WP_035891529.1.
- Zinc [cytosol] + H+ [extracellular space] + Potassium [extracellular space] → H+ [cytosol] + Potassium [cytosol] + Zinc [extracellular space]. Zinc transport out via antiport, encoded by WP_035891179.1.

Genes: WP_035891457.1, WP_035890399.1, WP_035891160.1, WP_035891179.1, WP_035886470.1, WP_035890825.1, WP_035890746.1, WP_052117680.1, WP_035888042.1, WP_035888525.1, WP_035888526.1, WP_035888600.1, WP_081964929.1, WP_035890280.1, WP_035889083.1, WP_035886988.1, WP_035888516.1, WP_035891551.1, WP_035891554.1, WP_035891557.1, WP_035891559.1, WP_035888277.1, WP_035891532.1, WP_035891529.1